Organism: Cyphomyrmex costatus. Proteins placed by automatic annotation (unreviewed entries).

Member: glycogen(starch) synthase (EC 2.4.1.11). Genes: ALC62_14704 (A0A195C3G8)
  [(1->4)-alpha-D-glucosyl](n) + UDP-alpha-D-glucose = [(1->4)-alpha-D-glucosyl](n+1) + UDP + H(+) [RHEA:18549]
Member: UTP--glucose-1-phosphate uridylyltransferase (EC 2.7.7.9). Genes: ALC62_09181 (A0A195CHD6)
  alpha-D-glucose 1-phosphate + UTP + H(+) = UDP-alpha-D-glucose + diphosphate [RHEA:19889]

Pathway: glycogen biosynthesis (glycan biosynthesis) in Cyphomyrmex costatus.
